Organism: Homo sapiens

Components:
1. SMARCA1 (SWI/SNF-related matrix-associated actin-dependent regulator of chromatin subfamily A member 1, UniProt P28370)
2. BACC1 (BPTF-associated chromatin complex component 1, UniProt Q8IXM2)

hu.MAP: huMAP3_08549.1
Evidence: machine learning method evidence used in automatic assertion (ECO:0008004)

Complex: Predicted complex BACC1-SMARCA1
Complex Portal accession: CPX-21330